Organism: Streptomyces lydicamycinicus. Proteins placed by automatic annotation (unreviewed entries).

Member: carnitine 3-dehydrogenase (EC 1.1.1.108). Genes: TPA0598_10_01130 (A0A0P4REM4)
  carnitine + NAD(+) = 3-dehydrocarnitine + NADH + H(+) [RHEA:19265]

Pathway: carnitine metabolism (amine and polyamine metabolism) in Streptomyces lydicamycinicus.
